D-glycero-D-manno-heptose 7-phosphate biosynthesis in Buttiauxella brennerae ATCC 51605

Class: Carbohydrate biosynthesis. Proteins placed by automatic annotation (unreviewed entries).

Sub-pathway: D-glycero-alpha-D-manno-heptose 7-phosphate and D-glycero-beta-D-manno-heptose 7-phosphate from sedoheptulose 7-phosphate
Step 1 of 1: D-sedoheptulose-7-phosphate isomerase (EC 5.3.1.28). Genes: gmhA (M975_0268, A0A1B7IUX5)
  2 D-sedoheptulose 7-phosphate = D-glycero-alpha-D-manno-heptose 7-phosphate + D-glycero-beta-D-manno-heptose 7-phosphate [RHEA:27489]
